Pathway: Circadian rhythm - Phyllostomus discolor (pale spear-nosed bat)
KEGG pathway pdic04710
Organism: Phyllostomus discolor (pale spear-nosed bat) (Eukaryotes > Animals > Mammals > Chiroptera)
The steps and any description are KEGG's general ones. This genome's genes are matched to them by orthology.
Class: Organismal Systems > Environmental adaptation

Interactions and regulation (reference wiring, genes placed by orthology)
* Key: -> activation, -| inhibition, => induced expression, =| repressed expression, --- binding, -+- dissociation, ..> indirect effect, -/- lost interaction, ... state change.
* RORA/RORB/RORC is linked to NFIL3, BMAL1 and CRY2/CRY1 (relation type not given)
* CREB1 is linked to PER1/PER2/PER3 (relation type not given)
* NR1D1/NR1D2 is linked to NFIL3, BMAL1 and CRY2/CRY1 (relation type not given)
* NFIL3 is linked to RORA/RORB/RORC, NR1D1/NR1D2 and PER1/PER2/PER3 (relation type not given)
* BHLHE40/BHLHE41 is linked to BMAL1 (relation type not given)
* DBP is linked to RORA/RORB/RORC, NR1D1/NR1D2 and PER1/PER2/PER3 (relation type not given)
* The complex of CRY2/CRY1 + PER2 + CSNK1D/114513457 [CSNK1E] is linked to the complex of BMAL1 + CLOCK/NPAS2 (relation type not given)
* The complex of BMAL1 + CLOCK/NPAS2 is linked to CRY2/CRY1, PER1/PER2/PER3, BHLHE40/BHLHE41, DBP and NR1D1/NR1D2 (relation type not given)
* CSNK1D/114513457 [CSNK1E] is linked to PER1/PER2/PER3 (relation type not given)
* The complex of RBX1 group (RBX1, CUL1, SKP1, 114508802 [SKP1]) + BTRC/FBXW11 is linked to PER1/PER2/PER3 (relation type not given)
* The complex of RBX1 group + 114509858 [FBXL21] is linked to CRY2/CRY1 (relation type not given)
* 114509858 [FBXL21] is linked to FBXL3 (relation type not given)
* The complex of RBX1 group + FBXL3 is linked to CRY2/CRY1 (relation type not given)
* PRKAA2 group (PRKAA2, PRKAA1, PRKAB2, PRKAB1, PRKAG3, PRKAG2, PRKAG1) is linked to CRY2/CRY1 (relation type not given)

Genes
* CLOCK (114493338): circadian locomoter output cycles protein kaput isoform X2 [K02223; EC 2.3.1.48]
* CRY2 (114500482): cryptochrome [K02295]
* CRY1 (114513302): cryptochrome [K02295]
* BMAL1 (114498445): aryl hydrocarbon receptor nuclear translocator-like protein 1 isoform X2 [K02296]
* PER2 (114494660): period circadian protein 2 [K02633]
* 114508802: LOW QUALITY PROTEIN: S-phase kinase-associated protein 1-like [K03094]
* SKP1 (114509558): S-phase kinase-associated protein 1 [K03094]
* CUL1 (114508034): cullin-1 [K03347]
* BTRC (114496409): F-box/WD repeat-containing protein 1A isoform X3 [K03362]
* FBXW11 (114509949): F-box/WD repeat-containing protein 11 isoform X1 [K03362]
* NR1D1 (114502404): nuclear receptor subfamily 1 group D member 1 [K03728]
* BHLHE40 (114501679): LOW QUALITY PROTEIN: class E basic helix-loop-helix protein 40 [K03729]
* BHLHE41 (114514105): class E basic helix-loop-helix protein 41 [K03730]
* RBX1 (114513192): E3 ubiquitin-protein ligase RBX1 [K03868; EC 2.3.2.32]
* CREB1 (114495167): cyclic AMP-responsive element-binding protein 1 isoform X1 [K05870]
* PRKAA2 (114497366): 5'-AMP-activated protein kinase catalytic subunit alpha-2 [K07198; EC 2.7.11.31]
* PRKAA1 (114500636): 5'-AMP-activated protein kinase catalytic subunit alpha-1 isoform X1 [K07198; EC 2.7.11.31]
* PRKAB2 (114488792): 5'-AMP-activated protein kinase subunit beta-2 isoform X1 [K07199]
* PRKAB1 (114509377): 5'-AMP-activated protein kinase subunit beta-1 [K07199]
* PRKAG3 (114495136): LOW QUALITY PROTEIN: 5'-AMP-activated protein kinase subunit gamma-3 [K07200]
* PRKAG2 (114507622): LOW QUALITY PROTEIN: 5'-AMP-activated protein kinase subunit gamma-2 [K07200]
* PRKAG1 (114512770): 5'-AMP-activated protein kinase subunit gamma-1 isoform X2 [K07200]
* NR1D2 (114502084): nuclear receptor subfamily 1 group D member 2 isoform X1 [K08531]
* RORA (114493454): nuclear receptor ROR-alpha isoform X3 [K08532]
* RORB (114490581): nuclear receptor ROR-beta isoform X1 [K08533]
* RORC (114488969): nuclear receptor ROR-gamma [K08534]
* CSNK1D (114502901): casein kinase I isoform X1 [K08959; EC 2.7.11.1]
* 114513457: casein kinase I isoform X1 [K08960; EC 2.7.11.1]
* NPAS2 (114500987): LOW QUALITY PROTEIN: neuronal PAS domain-containing protein 2 [K09026]
* DBP (114511583): D site-binding protein [K09056]
* NFIL3 (114512555): nuclear factor interleukin-3-regulated protein [K09059]
* FBXL3 (114508492): F-box and leucine-rich repeat protein 3 [K10269]
* 114509858: F-box and leucine-rich repeat protein 21 [K10287]
* PER1 (114514967): period circadian protein 1 [K21944]
* PER3 (114497445): period circadian protein 3 [K21945]
